A KEGG organism pathway
Organism: Duncaniella dubosii (Prokaryotes > Bacteria > Bacteroidota > Duncaniella)
Genes are placed on KEGG's reference pathway by orthology. The organism may not use every step.

[Reaction sequence 1]
1. L-Serine => O-Acetyl-L-serine. L-Serine + Acetyl-CoA <=> O-Acetyl-L-serine + CoA (R00586, EC 2.3.1.30). Catalysed by serine O-acetyltransferase: E7747_03710, E7747_09860, E7747_12510.
2. O-Acetyl-L-serine + Hydrogen sulfide => L-Cysteine. O-Acetyl-L-serine + Hydrogen sulfide <=> L-Cysteine + Acetate (R00897, EC 2.5.1.47). Catalysed by cysteine synthase: cysK (E7747_02375).

[Further reactions]
* 3'-Phosphoadenylyl sulfate => Adenylyl sulfate. 3'-Phosphoadenylyl sulfate + H2O <=> Adenylyl sulfate + Orthophosphate (R00508, EC 3.1.3.7). Catalysed by bifunctional oligoribonuclease and PAP phosphatase NrnA: E7747_15875.
* L-Homoserine => O-Succinyl-L-homoserine. Succinyl-CoA + L-Homoserine <=> CoA + O-Succinyl-L-homoserine (R01777, EC 2.3.1.46). Catalysed by homoserine O-acetyltransferase/O-succinyltransferase: metX (E7747_09770).

Name of this pathway: Sulfur metabolism - Duncaniella dubosii
KEGG pathway ddb00920
Class: Metabolism > Energy metabolism

[Modules complete in this genome]
* Cysteine biosynthesis, serine => cysteine (M00021)
